Methionine biosynthesis in Persephonella marina EX-H1

Genome GCF_000021565.1 (Aquificota); 6 of 10 orthologous groups present.

- ThrA, Homoserine dehydrogenase (COG0460; EC 1.1.1.3): PERMA_RS05240 (WP_012676079.1, 441 aa)
  (1) L-homoserine + NAD(+) = L-aspartate 4-semialdehyde + NADH + H(+). (2) L-homoserine + NADP(+) = L-aspartate 4-semialdehyde + NADPH + H(+)
- MetE, Methionine synthase II (cobalamin-independent) (COG0620; EC 2.1.1.14): PERMA_RS08375 (WP_012676652.1, 768 aa)
  5-methyltetrahydropteroyltri-L-glutamate + L-homocysteine = tetrahydropteroyltri-L-glutamate + L-methionine
- MetH1, Methionine synthase I (cobalamin-dependent), methyltransferase domain (COG0646; EC 2.1.1.13): PERMA_RS08280 (WP_012675280.1, 1182 aa)
  (6S)-5-methyl-5,6,7,8-tetrahydrofolate + L-homocysteine = (6S)-5,6,7,8-tetrahydrofolate + L-methionine
- MetH2, Methionine synthase I, cobalamin-binding domain (COG1410; EC 2.1.1.13): PERMA_RS08280 (WP_012675280.1, 1182 aa)
  (6S)-5-methyl-5,6,7,8-tetrahydrofolate + L-homocysteine = (6S)-5,6,7,8-tetrahydrofolate + L-methionine
- MetK, S-adenosylmethionine synthetase (COG0192; EC 2.5.1.6): PERMA_RS02790 (WP_012676885.1, 376 aa)
  L-methionine + ATP + H2O = S-adenosyl-L-methionine + phosphate + diphosphate
- MetK2, Archaeal S-adenosylmethionine synthetase (COG1812; EC 2.5.1.6): PERMA_RS01985 (WP_012676192.1, 400 aa)
  L-methionine + ATP + H2O = S-adenosyl-L-methionine + phosphate + diphosphate
Not found in this genome: MetA (COG1897), MetC (COG0626), MET2 (COG2021), MET17 (COG2873)
